MapMan bin: Photosynthesis > photophosphorylation > cyclic electron flow > PGR5-PGRL1 complex > component PGRL1
Species: Secale cereale
Database: MapMan bin assignment (PLAZA 5.0)
Identifier: 1.1.6.1.2
Parent bin: Photosynthesis > photophosphorylation > cyclic electron flow > PGR5-PGRL1 complex

Genes assigned to this bin (4):
GWHGASIY036710, GWHGASIY034310, GWHGASIY036690, GWHGASIY042549
